IL1RAP
Organism: Ovis aries

Receptors in cell-cell communication lists:
1. PTPRD: listed by ConnectomeDB2025; inferred from the human pair; PMID 22357843, 25908590